# Steroid hormone biosynthesis - Seriola lalandi dorsalis (Yellowtail amberjack)
KEGG pathway slal00140
Organism: Seriola lalandi dorsalis (Yellowtail amberjack) (Eukaryotes > Animals > Fishes > other Teleostei)
Genes are placed on KEGG's reference pathway by orthology. The organism may not use every step.
Class: Metabolism > Lipid metabolism

Steroid hormones derived from cholesterol are a class of biologically active compounds in vertebrates. The cholesterol side-chain cleavage enzyme CYP11A1 catalyzes conversion of cholesterol, a C27 compound, to the first C21 steroid, pregnenolone, which is converted by a bifunctional enzyme complex to the gestagen hormone, progesterone. Pregnenolone and progesterone are the starting materials for the three groups of steroids: C21 steroids of glucocorticoids and mineralocorticoids, C19 steroids of androgens, and C18 steroids of estrogens. (i) Progesterone is converted by hydroxylations at carbons 21 and 11 to corticosterone, which is further modified by hydroxylation and oxydoreduction at carbon 18 to yield aldosterone, a mineralcorticoid. Cortisol, the main glucocorticoid, is formed from 17alpha-hydroxyprogesterone with 11-deoxycortisol as an intermediate. (ii) Male hormone testosterone is formed from pregnenolone by two pathways, delta5 pathway via dehydroepiandrosterone and delta4 pathway via androstenedione. The enzyme CYP17A1 is responsible for the 17,20 lyase and 17alpha-hydroxylase activities in respective pathways. (iii) Female hormones estrone and estradiol are formed from testosterone and 4-androstene-3,17-dione by oxidative removal of the C19 methyl group and subsequent aromatization of ring A. In addition to these three groups, recent studies show that there is another group, termed neurosteroids, synthesized in the brain rather than the peripheral endocrine gland.

## Steroid hormone biosynthesis, cholesterol => pregnenolone => progesterone (module M00107, complete in this genome)
(1) Cholesterol => 20alpha-Hydroxycholesterol. Cholesterol + Oxygen + 2 H+ + 2 Reduced adrenal ferredoxin <=> 20alpha-Hydroxycholesterol + H2O + 2 Oxidized adrenal ferredoxin (R01454, EC 1.14.15.6). Catalysed by cholesterol monooxygenase (side-chain-cleaving): 111666903.
(2) 20alpha-Hydroxycholesterol => 20alpha,22beta-Dihydroxycholesterol. 20alpha-Hydroxycholesterol + Oxygen + 2 Reduced adrenal ferredoxin + 2 H+ <=> 20alpha,22beta-Dihydroxycholesterol + H2O + 2 Oxidized adrenal ferredoxin (R04854, EC 1.14.15.6). Catalysed by cholesterol monooxygenase (side-chain-cleaving): 111666903.
(3) From the substrate of step 1: Cholesterol => 22(R)-Hydroxycholesterol. Cholesterol + Oxygen + 2 Reduced adrenal ferredoxin + 2 H+ <=> 22(R)-Hydroxycholesterol + H2O + 2 Oxidized adrenal ferredoxin (R02723, EC 1.14.15.6). Catalysed by cholesterol monooxygenase (side-chain-cleaving): 111666903.
(4) 22(R)-Hydroxycholesterol => 20alpha,22beta-Dihydroxycholesterol. 22(R)-Hydroxycholesterol + Oxygen + 2 Reduced adrenal ferredoxin + 2 H+ <=> 20alpha,22beta-Dihydroxycholesterol + H2O + 2 Oxidized adrenal ferredoxin (R04855, EC 1.14.15.6). Catalysed by cholesterol monooxygenase (side-chain-cleaving): 111666903.
(5) 20alpha,22beta-Dihydroxycholesterol => Pregnenolone. 20alpha,22beta-Dihydroxycholesterol + Oxygen + 2 Reduced adrenal ferredoxin + 2 H+ <=> 4-Methylpentanal + Pregnenolone + 2 H2O + 2 Oxidized adrenal ferredoxin (R03933, EC 1.14.15.6). Catalysed by cholesterol monooxygenase (side-chain-cleaving): 111666903.
(6) Pregnenolone <=> Progesterone. Pregnenolone + NAD+ <=> Progesterone + NADH + H+ (R02216, EC 1.1.1.145, 5.3.3.1). Catalysed by 3beta-hydroxy-Delta5-steroid dehydrogenase / steroid Delta-isomerase: hsd3b1 (111652102).

## C19/C18-Steroid hormone biosynthesis, pregnenolone => androstenedione => estrone (module M00110, complete in this genome)
(1) Pregnenolone => 17alpha-Hydroxypregnenolone. Pregnenolone + [Reduced NADPH---hemoprotein reductase] + Oxygen <=> 17alpha-Hydroxypregnenolone + [Oxidized NADPH---hemoprotein reductase] + H2O (R03783, EC 1.14.14.19). Catalysed by steroid 17alpha-monooxygenase / 17alpha-hydroxyprogesterone deacetylase: cyp17a2 (111661066), cyp17a1 (111669513).
(2) 17alpha-Hydroxypregnenolone => Dehydroepiandrosterone. 17alpha-Hydroxypregnenolone + [Reduced NADPH---hemoprotein reductase] + Oxygen <=> Dehydroepiandrosterone + Acetate + [Oxidized NADPH---hemoprotein reductase] + H2O (R08517, EC 1.14.14.32). Catalysed by steroid 17alpha-monooxygenase / 17alpha-hydroxyprogesterone deacetylase: cyp17a2, cyp17a1.
(3) Dehydroepiandrosterone => Androstenedione. Dehydroepiandrosterone + NAD+ <=> Androstenedione + NADH + H+ (R01837, EC 1.1.1.145, 5.3.3.1). Catalysed by 3beta-hydroxy-Delta5-steroid dehydrogenase / steroid Delta-isomerase: hsd3b1.
(4) Androstenedione => 19-Hydroxyandrost-4-ene-3,17-dione. Androstenedione + [Reduced NADPH---hemoprotein reductase] + Oxygen <=> 19-Hydroxyandrost-4-ene-3,17-dione + [Oxidized NADPH---hemoprotein reductase] + H2O (R01840, EC 1.14.14.14). Catalysed by aromatase: cyp19a1a (111656853), 111666923.
(5) 19-Hydroxyandrost-4-ene-3,17-dione => 19-Oxoandrost-4-ene-3,17-dione. 19-Hydroxyandrost-4-ene-3,17-dione + [Reduced NADPH---hemoprotein reductase] + Oxygen <=> 19-Oxoandrost-4-ene-3,17-dione + [Oxidized NADPH---hemoprotein reductase] + 2 H2O (R04759, EC 1.14.14.14). Catalysed by aromatase: cyp19a1a, 111666923.
(6) 19-Oxoandrost-4-ene-3,17-dione => Estrone. 19-Oxoandrost-4-ene-3,17-dione + Oxygen + [Reduced NADPH---hemoprotein reductase] <=> Estrone + Formate + [Oxidized NADPH---hemoprotein reductase] + H2O (R02351, EC 1.14.14.14). Catalysed by aromatase: cyp19a1a, 111666923.

## C19-Steroid hormone biosynthesis, pregnenolone => testosterone => dihydrotestosterone (module M00976, complete in this genome)
(1) Pregnenolone => 17alpha-Hydroxypregnenolone. Reaction R03783 (cyp17a2, cyp17a1), as in step 1 of module M00110.
(2) 17alpha-Hydroxypregnenolone => Dehydroepiandrosterone. Reaction R08517 (cyp17a2, cyp17a1), as in step 2 of module M00110.
(3) Dehydroepiandrosterone => Androstenedione. Reaction R01837 (hsd3b1), as in step 3 of module M00110.
(4) Androstenedione <=> Testosterone. Testosterone + NAD+ <=> Androstenedione + NADH + H+ (R01836, EC 1.1.1.239). Catalysed by 17beta-estradiol 17-dehydrogenase / 3alpha(17beta)-hydroxysteroid dehydrogenase (NAD+): hsd17b2 (111647408); 17beta-estradiol 17-dehydrogenase / 3alpha(17beta)-hydroxysteroid dehydrogenase (NAD+) / 3-oxoacyl-[acyl-carrier protein] reductase alpha subunit: hsd17b8 (111661174). Alternatively: Testosterone + NADP+ <=> Androstenedione + NADPH + H+ (R01838, EC 1.1.1.64). Catalysed by testosterone 17beta-dehydrogenase (NADP+): hsd17b3 (111644624).
(5) Testosterone => Dihydrotestosterone. Dihydrotestosterone + NADP+ <=> Testosterone + NADPH + H+ (R02497, EC 1.3.1.22). Catalysed by 3-oxo-5-alpha-steroid 4-dehydrogenase 1: srd5a1 (111671428); 3-oxo-5-alpha-steroid 4-dehydrogenase 2: srd5a2b (111658927), 111672886; 3-oxo-5-alpha-steroid 4-dehydrogenase 3 / polyprenol reductase: srd5a3 (111644347).

## C21-Steroid hormone biosynthesis, progesterone => cortisol/cortisone (module M00109, complete in this genome)
(1) Progesterone => 17alpha-Hydroxyprogesterone. Progesterone + [Reduced NADPH---hemoprotein reductase] + Oxygen <=> 17alpha-Hydroxyprogesterone + [Oxidized NADPH---hemoprotein reductase] + H2O (R02211, EC 1.14.14.19). Catalysed by steroid 17alpha-monooxygenase / 17alpha-hydroxyprogesterone deacetylase: cyp17a2, cyp17a1.
(2) 17alpha-Hydroxyprogesterone => 11-Deoxycortisol. 17alpha-Hydroxyprogesterone + [Reduced NADPH---hemoprotein reductase] + Oxygen <=> 11-Deoxycortisol + [Oxidized NADPH---hemoprotein reductase] + H2O (R03326, EC 1.14.14.16). Catalysed by steroid 21-monooxygenase: cyp21a2 (111668816).
(3) 11-Deoxycortisol => Cortisol. 11-Deoxycortisol + 2 Reduced ferredoxin + Oxygen + 2 H+ <=> Cortisol + 2 Oxidized ferredoxin + H2O (R02843, EC 1.14.15.4). Catalysed by steroid 11beta-monooxygenase: cyp11c1 (111652162).
(4) Cortisol => Cortisone. Cortisol + NAD+ <=> Cortisone + NADH + H+ (R02834, EC 1.1.1.-). Catalysed by corticosteroid 11-beta-dehydrogenase isozyme 2: hsd11b2 (111652849). Alternatively: Cortisol + NADP+ <=> Cortisone + NADPH + H+ (R02836, EC 1.1.1.146). Catalysed by corticosteroid 11-beta-dehydrogenase isozyme 1: hsd11b1la (111657468).

## C19-Steroid hormone biosynthesis (androgen backdoor pathway), pregnenolone => androsterone => dihydrotestosterone (module M00977, partly present)
(1) Pregnenolone => 17alpha-Hydroxypregnenolone. Reaction R03783 (cyp17a2, cyp17a1), as in step 1 of module M00110.
(2) 17alpha-Hydroxypregnenolone <=> 17alpha-Hydroxyprogesterone. 17alpha-Hydroxypregnenolone + NAD+ <=> 17alpha-Hydroxyprogesterone + NADH + H+ (R03327, EC 1.1.1.145, 5.3.3.1). Catalysed by 3beta-hydroxy-Delta5-steroid dehydrogenase / steroid Delta-isomerase: hsd3b1.
(3) 17alpha-Hydroxyprogesterone => 5alpha-Pregnan-17alpha-ol-3,20-dione. 5alpha-Pregnan-17alpha-ol-3,20-dione + NADP+ <=> 17alpha-Hydroxyprogesterone + NADPH + H+ (R13215, EC 1.3.1.22). Catalysed by 3-oxo-5-alpha-steroid 4-dehydrogenase 1: srd5a1.
(4) 5alpha-Pregnan-17alpha-ol-3,20-dione => 5alpha-Pregnane-3alpha,17alpha-diol-20-one. Reaction R13216 or R13217. No gene is listed for this step.
(5) 5alpha-Pregnane-3alpha,17alpha-diol-20-one => Androsterone. 5alpha-Pregnane-3alpha,17alpha-diol-20-one + [Reduced NADPH---hemoprotein reductase] + Oxygen <=> Androsterone + Acetate + [Oxidized NADPH---hemoprotein reductase] + H2O (R13218, EC 1.14.14.32). Catalysed by steroid 17alpha-monooxygenase / 17alpha-hydroxyprogesterone deacetylase: cyp17a2, cyp17a1.
(6) Androsterone => Androstan-3alpha,17beta-diol. Androsterone + NADPH + H+ <=> Androstan-3alpha,17beta-diol + NADP+ (R13219, EC 1.1.1.64). Catalysed by testosterone 17beta-dehydrogenase (NADP+): hsd17b3.
(7) Androstan-3alpha,17beta-diol <=> Dihydrotestosterone. Androstan-3alpha,17beta-diol + NAD+ <=> Dihydrotestosterone + NADH + H+ (R04330, EC 1.1.1.-). Catalysed by 11-cis-retinol dehydrogenase / 3alpha-hydroxysteroid dehydrogenase: rdh5 (111655098).

## C21-Steroid hormone biosynthesis, progesterone => corticosterone/aldosterone (module M00108, partly present)
(1) Progesterone => 11-Deoxycorticosterone. Progesterone + [Reduced NADPH---hemoprotein reductase] + Oxygen <=> 11-Deoxycorticosterone + [Oxidized NADPH---hemoprotein reductase] + H2O (R02213, EC 1.14.14.16). Catalysed by steroid 21-monooxygenase: cyp21a2.
(2) 11-Deoxycorticosterone => Corticosterone. 11-Deoxycorticosterone + 2 Reduced ferredoxin + Oxygen + 2 H+ <=> Corticosterone + 2 Oxidized ferredoxin + H2O (R03851, EC 1.14.15.4). Catalysed by steroid 11beta-monooxygenase: cyp11c1.
(3) Corticosterone => 18-Hydroxycorticosterone. Reaction R03262. No gene is listed for this step.
(4) 18-Hydroxycorticosterone => Aldosterone. Reaction R03263. No gene is listed for this step.

## Further reactions
Pregnenolone => 21-Hydroxypregnenolone. Pregnenolone + [Reduced NADPH---hemoprotein reductase] + Oxygen <=> 21-Hydroxypregnenolone + [Oxidized NADPH---hemoprotein reductase] + H2O (R03784, EC 1.14.14.16). Catalysed by steroid 21-monooxygenase: cyp21a2.
21-Hydroxypregnenolone => 11-Deoxycorticosterone. 21-Hydroxypregnenolone + NAD+ <=> 11-Deoxycorticosterone + NADH + H+ (R04163, EC 1.1.1.145, 5.3.3.1). Catalysed by 3beta-hydroxy-Delta5-steroid dehydrogenase / steroid Delta-isomerase: hsd3b1.
11-Deoxycorticosterone => 5alpha-Dihydrodeoxycorticosterone. 11-Deoxycorticosterone + NADPH + H+ <=> 5alpha-Dihydrodeoxycorticosterone + NADP+ (R08954, EC 1.3.1.22). Catalysed by 3-oxo-5-alpha-steroid 4-dehydrogenase 1: srd5a1; 3-oxo-5-alpha-steroid 4-dehydrogenase 2: srd5a2b, 111672886; 3-oxo-5-alpha-steroid 4-dehydrogenase 3 / polyprenol reductase: srd5a3.
Pregnenolone => 3beta-Hydroxypregn-5-en-20-one sulfate. Pregnenolone + Sulfate <=> 3beta-Hydroxypregn-5-en-20-one sulfate + H2O (R08942, EC 3.1.6.2). Catalysed by steryl-sulfatase: sts (111670280).
Pregnenolone => 7alpha-Hydroxypregnenolone. Pregnenolone + NADPH + H+ + Oxygen <=> 7alpha-Hydroxypregnenolone + NADP+ + H2O (R08943, EC 1.14.14.29). Catalysed by 25/26-hydroxycholesterol 7alpha-hydroxylase: cyp7b1 (111670231).
Pregnenolone => 3beta-Hydroxypregn-5-en-20-one sulfate. Pregnenolone + 3'-Phosphoadenylyl sulfate <=> 3beta-Hydroxypregn-5-en-20-one sulfate + Adenosine 3',5'-bisphosphate (R08978, EC 2.8.2.2). Catalysed by alcohol sulfotransferase: 111651360, 111652851, sult2st3 (111658026).
17alpha-Hydroxypregnenolone => 17alpha,21-Dihydroxypregnenolone. 17alpha-Hydroxypregnenolone + [Reduced NADPH---hemoprotein reductase] + Oxygen <=> 17alpha,21-Dihydroxypregnenolone + [Oxidized NADPH---hemoprotein reductase] + H2O (R04675, EC 1.14.14.16). Catalysed by steroid 21-monooxygenase: cyp21a2.
17alpha,21-Dihydroxypregnenolone => 11-Deoxycortisol. 11-Deoxycortisol + H+ + NADH <=> 17alpha,21-Dihydroxypregnenolone + NAD+ (R04849, EC 1.1.1.145, 5.3.3.1). Catalysed by 3beta-hydroxy-Delta5-steroid dehydrogenase / steroid Delta-isomerase: hsd3b1.
17alpha,21-Dihydroxypregnenolone => 11beta,17alpha,21-Trihydroxypregnenolone. 17alpha,21-Dihydroxypregnenolone + 2 Reduced ferredoxin + Oxygen + 2 H+ <=> 11beta,17alpha,21-Trihydroxypregnenolone + 2 Oxidized ferredoxin + H2O (R04850, EC 1.14.15.4). Catalysed by steroid 11beta-monooxygenase: cyp11c1.
11beta,17alpha,21-Trihydroxypregnenolone => Cortisol. Cortisol + H+ + NADH <=> 11beta,17alpha,21-Trihydroxypregnenolone + NAD+ (R02840, EC 1.1.1.145, 5.3.3.1). Catalysed by 3beta-hydroxy-Delta5-steroid dehydrogenase / steroid Delta-isomerase: hsd3b1.
Cortisol => Dihydrocortisol. Dihydrocortisol + NADP+ <=> Cortisol + NADPH + H+ (R02841, EC 1.3.1.3). Catalysed by 3-oxo-5-beta-steroid 4-dehydrogenase: 111650358, 111651988.
11beta-Hydroxyandrost-4-ene-3,17-dione => Adrenosterone. 11beta-Hydroxyandrost-4-ene-3,17-dione + NADP+ <=> Adrenosterone + NADPH + H+ (R04758, EC 1.1.1.146). Catalysed by corticosteroid 11-beta-dehydrogenase isozyme 1: hsd11b1la.
11beta-Hydroxyandrost-4-ene-3,17-dione => 11beta,17beta-Dihydroxy-4-androsten-3-one. 11beta,17beta-Dihydroxy-4-androsten-3-one + NAD+ <=> 11beta-Hydroxyandrost-4-ene-3,17-dione + NADH + H+ (R08945, EC 1.1.1.62). Catalysed by 17beta-estradiol 17-dehydrogenase: hsd17b1 (111660437); 17beta-estradiol 17-dehydrogenase / very-long-chain 3-oxoacyl-CoA reductase: hsd17b12b (111644335), hsd17b12a (111650479), hsd20b2 (111654023); 17beta-estradiol 17-dehydrogenase / 3alpha(17beta)-hydroxysteroid dehydrogenase (NAD+): hsd17b2; 17beta-estradiol 17-dehydrogenase / 3alpha(17beta)-hydroxysteroid dehydrogenase (NAD+) / 3-oxoacyl-[acyl-carrier protein] reductase alpha subunit: hsd17b8; 17beta-estradiol 17-dehydrogenase / 3beta-hydroxysteroid 3-dehydrogenase: hsd17b7 (111653771), 111670521.
11beta-Hydroxyandrost-4-ene-3,17-dione => 11beta,17beta-Dihydroxy-4-androsten-3-one. 11beta,17beta-Dihydroxy-4-androsten-3-one + NADP+ <=> 11beta-Hydroxyandrost-4-ene-3,17-dione + NADPH + H+ (R08980, EC 1.1.1.62). Catalysed by 17beta-estradiol 17-dehydrogenase: hsd17b1; 17beta-estradiol 17-dehydrogenase / very-long-chain 3-oxoacyl-CoA reductase: hsd17b12b, hsd17b12a, hsd20b2; 17beta-estradiol 17-dehydrogenase / 3alpha(17beta)-hydroxysteroid dehydrogenase (NAD+): hsd17b2; 17beta-estradiol 17-dehydrogenase / 3alpha(17beta)-hydroxysteroid dehydrogenase (NAD+) / 3-oxoacyl-[acyl-carrier protein] reductase alpha subunit: hsd17b8; 17beta-estradiol 17-dehydrogenase / 3beta-hydroxysteroid 3-dehydrogenase: hsd17b7, 111670521.
17alpha-Hydroxyprogesterone => 21-Deoxycortisol. 17alpha-Hydroxyprogesterone + 2 Reduced ferredoxin + Oxygen + 2 H+ <=> 21-Deoxycortisol + 2 Oxidized ferredoxin + H2O (R03329, EC 1.14.15.4). Catalysed by steroid 11beta-monooxygenase: cyp11c1.
21-Deoxycortisol => Cortisol. 21-Deoxycortisol + [Reduced NADPH---hemoprotein reductase] + Oxygen <=> Cortisol + [Oxidized NADPH---hemoprotein reductase] + H2O (R02838, EC 1.14.14.16). Catalysed by steroid 21-monooxygenase: cyp21a2.
21-Deoxycortisol => 11beta-Hydroxyandrost-4-ene-3,17-dione. 21-Deoxycortisol + [Reduced NADPH---hemoprotein reductase] + Oxygen <=> 11beta-Hydroxyandrost-4-ene-3,17-dione + Acetate + [Oxidized NADPH---hemoprotein reductase] + H2O (R13460, EC 1.14.14.32). Catalysed by steroid 17alpha-monooxygenase / 17alpha-hydroxyprogesterone deacetylase: cyp17a2, cyp17a1.
17alpha-Hydroxyprogesterone => Androstenedione. 17alpha-Hydroxyprogesterone + [Reduced NADPH---hemoprotein reductase] + Oxygen <=> Androstenedione + Acetate + [Oxidized NADPH---hemoprotein reductase] + H2O (R08518, EC 1.14.14.32). Catalysed by steroid 17alpha-monooxygenase / 17alpha-hydroxyprogesterone deacetylase: cyp17a2, cyp17a1.
Androstenedione => 5beta-Androstane-3,17-dione. 5beta-Androstane-3,17-dione + NADP+ <=> H+ + NADPH + Androstenedione (R01835, EC 1.3.1.3). Catalysed by 3-oxo-5-beta-steroid 4-dehydrogenase: 111650358, 111651988.
Etiocholanolone => Etiocholan-3alpha-ol-17-one 3-glucuronide. Etiocholanolone + UDP-glucuronate <=> Etiocholan-3alpha-ol-17-one 3-glucuronide + UDP (R04352, EC 2.4.1.17). Catalysed by glucuronosyltransferase: 111659156, 111662631, 111662686, 111663095, 111666533, 111668760.
Androstenedione => 11beta-Hydroxyandrost-4-ene-3,17-dione. 2 Reduced adrenal ferredoxin + Androstenedione + Oxygen + 2 H+ <=> 11beta-Hydroxyandrost-4-ene-3,17-dione + 2 Oxidized adrenal ferredoxin + H2O (R02725, EC 1.14.15.4). Catalysed by steroid 11beta-monooxygenase: cyp11c1.
Androstenedione => 5alpha-Androstane-3,17-dione. 5alpha-Androstane-3,17-dione + NADP+ <=> Androstenedione + NADPH + H+ (R10242, EC 1.3.1.22). Catalysed by 3-oxo-5-alpha-steroid 4-dehydrogenase 1: srd5a1; 3-oxo-5-alpha-steroid 4-dehydrogenase 2: srd5a2b, 111672886; 3-oxo-5-alpha-steroid 4-dehydrogenase 3 / polyprenol reductase: srd5a3.
5alpha-Androstane-3,17-dione => Androsterone. Androsterone + NAD+ <=> 5alpha-Androstane-3,17-dione + NADH + H+ (R02476, EC 1.1.1.-). Catalysed by 11-cis-retinol dehydrogenase / 3alpha-hydroxysteroid dehydrogenase: rdh5.
Androsterone => Androsterone glucuronide. Androsterone + UDP-glucuronate <=> Androsterone glucuronide + UDP (R02478, EC 2.4.1.17). Catalysed by glucuronosyltransferase: 111659156, 111662631, 111662686, 111663095, 111666533, 111668760.
5alpha-Androstane-3,17-dione => Dihydrotestosterone. 5alpha-Androstane-3,17-dione + NADPH + H+ <=> Dihydrotestosterone + NADP+ (R13220, EC 1.1.1.64). Catalysed by testosterone 17beta-dehydrogenase (NADP+): hsd17b3.
Cholesterol => Cholesterol sulfate. Cholesterol + Sulfate <=> Cholesterol sulfate + H2O (R08941, EC 3.1.6.2). Catalysed by steryl-sulfatase: sts.
Cholesterol => Cholesterol sulfate. Cholesterol + 3'-Phosphoadenylyl sulfate <=> Cholesterol sulfate + Adenosine 3',5'-bisphosphate (R08977, EC 2.8.2.2). Catalysed by alcohol sulfotransferase: 111651360, 111652851, sult2st3.
20alpha-Hydroxycholesterol => 17alpha,20alpha-Dihydroxycholesterol. 20alpha-Hydroxycholesterol + [Reduced NADPH---hemoprotein reductase] + Oxygen <=> 17alpha,20alpha-Dihydroxycholesterol + [Oxidized NADPH---hemoprotein reductase] + H2O (R04853, EC 1.14.14.19). Catalysed by steroid 17alpha-monooxygenase / 17alpha-hydroxyprogesterone deacetylase: cyp17a2, cyp17a1.
17alpha,20alpha-Dihydroxycholesterol => 4-Methylpentanal + 17alpha-Hydroxypregnenolone. 17alpha,20alpha-Dihydroxycholesterol + 2 Oxygen + 4 H+ + 4 Reduced adrenal ferredoxin <=> 17alpha-Hydroxypregnenolone + 4-Methylpentanal + 3 H2O + 4 Oxidized adrenal ferredoxin (R04676, EC 1.14.15.6). Catalysed by cholesterol monooxygenase (side-chain-cleaving): 111666903.
Progesterone => 5alpha-Pregnane-3,20-dione. 5alpha-Pregnane-3,20-dione + NADP+ <=> Progesterone + NADPH + H+ (R02208, EC 1.3.1.22). Catalysed by 3-oxo-5-alpha-steroid 4-dehydrogenase 1: srd5a1; 3-oxo-5-alpha-steroid 4-dehydrogenase 2: srd5a2b, 111672886; 3-oxo-5-alpha-steroid 4-dehydrogenase 3 / polyprenol reductase: srd5a3.
Allopregnanolone => 5alpha-Pregnane-3alpha,17alpha-diol-20-one. Allopregnanolone + [Reduced NADPH---hemoprotein reductase] + Oxygen <=> 5alpha-Pregnane-3alpha,17alpha-diol-20-one + [Oxidized NADPH---hemoprotein reductase] + H2O (R13213, EC 1.14.14.19). Catalysed by steroid 17alpha-monooxygenase / 17alpha-hydroxyprogesterone deacetylase: cyp17a2, cyp17a1.
5alpha-Pregnane-3,20-dione => 5alpha-Pregnan-17alpha-ol-3,20-dione. 5alpha-Pregnane-3,20-dione + [Reduced NADPH---hemoprotein reductase] + Oxygen <=> 5alpha-Pregnan-17alpha-ol-3,20-dione + [Oxidized NADPH---hemoprotein reductase] + H2O (R13212, EC 1.14.14.19). Catalysed by steroid 17alpha-monooxygenase / 17alpha-hydroxyprogesterone deacetylase: cyp17a2, cyp17a1.
Progesterone <=> 5beta-Pregnane-3,20-dione. 5beta-Pregnane-3,20-dione + Acceptor <=> Progesterone + Reduced acceptor (R02215, EC 1.3.99.6). Catalysed by 3-oxo-5-beta-steroid 4-dehydrogenase: 111650358, 111651988.
Progesterone => 11beta-Hydroxyprogesterone. Progesterone + 2 Reduced ferredoxin + Oxygen + 2 H+ <=> 11beta-Hydroxyprogesterone + 2 Oxidized ferredoxin + H2O (R02218, EC 1.14.15.4). Catalysed by steroid 11beta-monooxygenase: cyp11c1.
11beta-Hydroxyprogesterone => Corticosterone. 11beta-Hydroxyprogesterone + [Reduced NADPH---hemoprotein reductase] + Oxygen <=> Corticosterone + [Oxidized NADPH---hemoprotein reductase] + H2O (R03849, EC 1.14.14.16). Catalysed by steroid 21-monooxygenase: cyp21a2.
Corticosterone => 11-Dehydrocorticosterone. Corticosterone + NAD+ <=> 11-Dehydrocorticosterone + NADH + H+ (R03847, EC 1.1.1.-). Catalysed by corticosteroid 11-beta-dehydrogenase isozyme 2: hsd11b2.
Corticosterone => 11-Dehydrocorticosterone. Corticosterone + NADP+ <=> 11-Dehydrocorticosterone + NADPH + H+ (R03848, EC 1.1.1.146). Catalysed by corticosteroid 11-beta-dehydrogenase isozyme 1: hsd11b1la.
11beta-Hydroxyprogesterone => 21-Deoxycortisol. 21-Deoxycortisol + [Oxidized NADPH---hemoprotein reductase] + H2O <=> 11beta-Hydroxyprogesterone + [Reduced NADPH---hemoprotein reductase] + Oxygen (R04852, EC 1.14.14.19). Catalysed by steroid 17alpha-monooxygenase / 17alpha-hydroxyprogesterone deacetylase: cyp17a2, cyp17a1.
Progesterone => 5beta-Pregnane-3,20-dione. Progesterone + NADPH + H+ <=> 5beta-Pregnane-3,20-dione + NADP+ (R02219, EC 1.3.1.3). Catalysed by 3-oxo-5-beta-steroid 4-dehydrogenase: 111650358, 111651988.
Dehydroepiandrosterone => Dehydroepiandrosterone sulfate. 3'-Phosphoadenylyl sulfate + Dehydroepiandrosterone <=> Adenosine 3',5'-bisphosphate + Dehydroepiandrosterone sulfate (R03405, EC 2.8.2.2). Catalysed by alcohol sulfotransferase: 111651360, 111652851, sult2st3.
Dehydroepiandrosterone sulfate => Dehydroepiandrosterone. Dehydroepiandrosterone sulfate + H2O <=> Dehydroepiandrosterone + Sulfate (R03404, EC 3.1.6.2). Catalysed by steryl-sulfatase: sts.
Androstenediol => Testosterone. Testosterone + H+ + NADH <=> Androstenediol + NAD+ (R02499, EC 1.1.1.145, 5.3.3.1). Catalysed by 3beta-hydroxy-Delta5-steroid dehydrogenase / steroid Delta-isomerase: hsd3b1.
Testosterone => 5beta-Dihydrotestosterone. 5beta-Dihydrotestosterone + NADP+ <=> Testosterone + NADPH + H+ (R02498, EC 1.3.1.3). Catalysed by 3-oxo-5-beta-steroid 4-dehydrogenase: 111650358, 111651988.
Testosterone => 19-Hydroxytestosterone. Testosterone + [Reduced NADPH---hemoprotein reductase] + Oxygen <=> 19-Hydroxytestosterone + [Oxidized NADPH---hemoprotein reductase] + H2O (R02501, EC 1.14.14.14). Catalysed by aromatase: cyp19a1a, 111666923.
19-Hydroxytestosterone => 19-Oxotestosterone. 19-Hydroxytestosterone + [Reduced NADPH---hemoprotein reductase] + Oxygen <=> 19-Oxotestosterone + [Oxidized NADPH---hemoprotein reductase] + 2 H2O (R04761, EC 1.14.14.14). Catalysed by aromatase: cyp19a1a, 111666923.
19-Oxotestosterone => Estradiol-17beta. 19-Oxotestosterone + Oxygen + [Reduced NADPH---hemoprotein reductase] <=> Estradiol-17beta + Formate + [Oxidized NADPH---hemoprotein reductase] + H2O (R03087, EC 1.14.14.14). Catalysed by aromatase: cyp19a1a, 111666923.
Estradiol-17beta <=> Estrone. Estradiol-17beta + NAD+ <=> Estrone + NADH + H+ (R02352, EC 1.1.1.62). Catalysed by 17beta-estradiol 17-dehydrogenase: hsd17b1; 17beta-estradiol 17-dehydrogenase / very-long-chain 3-oxoacyl-CoA reductase: hsd17b12b, hsd17b12a, hsd20b2; 17beta-estradiol 17-dehydrogenase / 3alpha(17beta)-hydroxysteroid dehydrogenase (NAD+): hsd17b2; 17beta-estradiol 17-dehydrogenase / 3alpha(17beta)-hydroxysteroid dehydrogenase (NAD+) / 3-oxoacyl-[acyl-carrier protein] reductase alpha subunit: hsd17b8; 17beta-estradiol 17-dehydrogenase / 3beta-hydroxysteroid 3-dehydrogenase: hsd17b7, 111670521.
2-Hydroxyestrone => 2-Methoxyestrone. 2-Hydroxyestrone + S-Adenosyl-L-methionine <=> 2-Methoxyestrone + S-Adenosyl-L-homocysteine (R04762, EC 2.1.1.6). Catalysed by catechol O-methyltransferase: 111644682, comtb (111649264), 111653193, comta (111654952), tomt (111655288).
2-Methoxyestrone => 2-Methoxyestrone 3-glucuronide. 2-Methoxyestrone + UDP-glucuronate <=> 2-Methoxyestrone 3-glucuronide + UDP (R04353, EC 2.4.1.17). Catalysed by glucuronosyltransferase: 111659156, 111662631, 111662686, 111663095, 111666533, 111668760.
Estrone => 16alpha-Hydroxyestrone. Estrone + H+ + Oxygen + NADPH <=> 16alpha-Hydroxyestrone + NADP+ + H2O (R02356, EC 1.14.14.1). Catalysed by cytochrome P450 family 3 subfamily A: 111645298, 111663275, 111663301.
Estrone => Estrone glucuronide. Estrone + UDP-glucuronate <=> Estrone glucuronide + UDP (R02358, EC 2.4.1.17). Catalysed by glucuronosyltransferase: 111659156, 111662631, 111662686, 111663095, 111666533, 111668760.
Estradiol-17beta <=> Estrone. Estradiol-17beta + NADP+ <=> Estrone + NADPH + H+ (R02353, EC 1.1.1.62). Catalysed by 17beta-estradiol 17-dehydrogenase: hsd17b1; 17beta-estradiol 17-dehydrogenase / very-long-chain 3-oxoacyl-CoA reductase: hsd17b12b, hsd17b12a, hsd20b2; 17beta-estradiol 17-dehydrogenase / 3alpha(17beta)-hydroxysteroid dehydrogenase (NAD+): hsd17b2; 17beta-estradiol 17-dehydrogenase / 3alpha(17beta)-hydroxysteroid dehydrogenase (NAD+) / 3-oxoacyl-[acyl-carrier protein] reductase alpha subunit: hsd17b8; 17beta-estradiol 17-dehydrogenase / 3beta-hydroxysteroid 3-dehydrogenase: hsd17b7, 111670521.
Estradiol-17beta => 2-Hydroxyestradiol. Estradiol-17beta + H+ + Oxygen + NADH <=> 2-Hydroxyestradiol + NAD+ + H2O (R03088, EC 1.14.14.1). Catalysed by cytochrome P450 family 1 subfamily B1: cyp1b1 (111669388).
2-Hydroxyestradiol => 2-Methoxy-17beta-estradiol. 2-Hydroxyestradiol + S-Adenosyl-L-methionine <=> 2-Methoxy-17beta-estradiol + S-Adenosyl-L-homocysteine (R04764, EC 2.1.1.6). Catalysed by catechol O-methyltransferase: 111644682, comtb, 111653193, comta, tomt.
2-Methoxy-17beta-estradiol => 2-Methoxy-estradiol-17beta 3-glucuronide. 2-Methoxy-17beta-estradiol + UDP-glucuronate <=> 2-Methoxy-estradiol-17beta 3-glucuronide + UDP (R04354, EC 2.4.1.17). Catalysed by glucuronosyltransferase: 111659156, 111662631, 111662686, 111663095, 111666533, 111668760.
Estriol <=> 16alpha-Hydroxyestrone. Estriol + NAD+ <=> 16alpha-Hydroxyestrone + NADH + H+ (R04681, EC 1.1.1.62). Catalysed by 17beta-estradiol 17-dehydrogenase: hsd17b1; 17beta-estradiol 17-dehydrogenase / very-long-chain 3-oxoacyl-CoA reductase: hsd17b12b, hsd17b12a, hsd20b2; 17beta-estradiol 17-dehydrogenase / 3alpha(17beta)-hydroxysteroid dehydrogenase (NAD+): hsd17b2; 17beta-estradiol 17-dehydrogenase / 3alpha(17beta)-hydroxysteroid dehydrogenase (NAD+) / 3-oxoacyl-[acyl-carrier protein] reductase alpha subunit: hsd17b8; 17beta-estradiol 17-dehydrogenase / 3beta-hydroxysteroid 3-dehydrogenase: hsd17b7, 111670521.
Estriol <=> 16alpha-Hydroxyestrone. Estriol + NADP+ <=> 16alpha-Hydroxyestrone + NADPH + H+ (R04682, EC 1.1.1.62). Catalysed by 17beta-estradiol 17-dehydrogenase: hsd17b1; 17beta-estradiol 17-dehydrogenase / very-long-chain 3-oxoacyl-CoA reductase: hsd17b12b, hsd17b12a, hsd20b2; 17beta-estradiol 17-dehydrogenase / 3alpha(17beta)-hydroxysteroid dehydrogenase (NAD+): hsd17b2; 17beta-estradiol 17-dehydrogenase / 3alpha(17beta)-hydroxysteroid dehydrogenase (NAD+) / 3-oxoacyl-[acyl-carrier protein] reductase alpha subunit: hsd17b8; 17beta-estradiol 17-dehydrogenase / 3beta-hydroxysteroid 3-dehydrogenase: hsd17b7, 111670521.
Estriol => 16-Glucuronide-estriol. UDP-glucuronate + Estriol <=> UDP + 16-Glucuronide-estriol (R04683, EC 2.4.1.17). Catalysed by glucuronosyltransferase: 111659156, 111662631, 111662686, 111663095, 111666533, 111668760.
Estradiol-17beta => 2-Hydroxyestradiol. Estradiol-17beta + H+ + Oxygen + NADPH <=> 2-Hydroxyestradiol + NADP+ + H2O (R03090, EC 1.14.14.1). Catalysed by cytochrome P450 family 1 subfamily B1: cyp1b1.
Estradiol-17beta => Estradiol-17beta 3-glucuronide. Estradiol-17beta + UDP-glucuronate <=> Estradiol-17beta 3-glucuronide + UDP (R03091, EC 2.4.1.17). Catalysed by glucuronosyltransferase: 111659156, 111662631, 111662686, 111663095, 111666533, 111668760.
Testosterone => Testosterone glucuronide. Testosterone + UDP-glucuronate <=> Testosterone glucuronide + UDP (R02502, EC 2.4.1.17). Catalysed by glucuronosyltransferase: 111659156, 111662631, 111662686, 111663095, 111666533, 111668760.
Dehydroepiandrosterone <=> 16alpha-Hydroxydehydroepiandrosterone. Dehydroepiandrosterone + H+ + Oxygen + NADPH <=> 16alpha-Hydroxydehydroepiandrosterone + NADP+ + H2O (R03408, EC 1.14.14.1). Catalysed by cytochrome P450 family 3 subfamily A: 111645298, 111663275, 111663301.
16alpha-Hydroxydehydroepiandrosterone => 16alpha-Hydroxyandrost-4-ene-3,17-dione. 16alpha-Hydroxyandrost-4-ene-3,17-dione + H+ + NADH <=> 16alpha-Hydroxydehydroepiandrosterone + NAD+ (R04678, EC 1.1.1.145, 5.3.3.1). Catalysed by 3beta-hydroxy-Delta5-steroid dehydrogenase / steroid Delta-isomerase: hsd3b1.
Dehydroepiandrosterone => 7alpha-Hydroxydehydroepiandrosterone. Dehydroepiandrosterone + Oxygen + [Reduced NADPH---hemoprotein reductase] <=> 7alpha-Hydroxydehydroepiandrosterone + [Oxidized NADPH---hemoprotein reductase] + H2O (R08961, EC 1.14.14.23). Catalysed by cholesterol 7alpha-monooxygenase: cyp7a1 (111648405).
Aldosterone => 11beta,21-Dihydroxy-3,20-oxo-5beta-pregnan-18-al. 11beta,21-Dihydroxy-3,20-oxo-5beta-pregnan-18-al + NADP+ <=> Aldosterone + NADPH + H+ (R03713, EC 1.3.1.3). Catalysed by 3-oxo-5-beta-steroid 4-dehydrogenase: 111650358, 111651988.
Cortisone => 17alpha,21-Dihydroxy-5beta-pregnane-3,11,20-trione. 17alpha,21-Dihydroxy-5beta-pregnane-3,11,20-trione + NADP+ <=> Cortisone + NADPH + H+ (R02893, EC 1.3.1.3). Catalysed by 3-oxo-5-beta-steroid 4-dehydrogenase: 111650358, 111651988.
Tetrahydrocorticosterone => 3alpha,21-Dihydroxy-5beta-pregnane-11,20-dione. Tetrahydrocorticosterone + NADP+ <=> 3alpha,21-Dihydroxy-5beta-pregnane-11,20-dione + NADPH + H+ (R04840, EC 1.1.1.146). Catalysed by corticosteroid 11-beta-dehydrogenase isozyme 1: hsd11b1la.

## Other genes on the map
111650668: dehydrogenase\/reductase SDR family member 11-like [K22970; EC 1.1.1.62, 1.1.1.270]
dhrs11a (111663897): dehydrogenase/reductase SDR family member 11 [K22970; EC 1.1.1.62, 1.1.1.270]

## Compounds on the reference map, across all species
Cholesterol; Androstenedione; Progesterone; Estrone; Androsterone; Testosterone; 5alpha-Androstane-3,17-dione; Cortisol; Cortisone; Estradiol-17beta; 18-Hydroxycorticosterone; 17alpha-Hydroxyprogesterone; Dehydroepiandrosterone; Aldosterone; Pregnenolone; Corticosterone; 4-Methylpentanal; Estradiol-17alpha; Estrone 3-sulfate; 11-Deoxycorticosterone; 5alpha-Pregnane-3,20-dione; 5beta-Androstane-3,17-dione; Androstan-3alpha,17beta-diol; Dihydrotestosterone; 6beta-Hydroxy-17beta-estradiol; 20alpha-Hydroxy-4-pregnen-3-one; Androstenediol; Etiocholanolone; 17alpha,20alpha-Dihydroxypregn-4-en-3-one; Dehydroepiandrosterone sulfate; Testololactone; 17alpha-Hydroxypregnenolone; 16alpha-Hydroxydehydroepiandrosterone; 16alpha-Hydroxyandrost-4-ene-3,17-dione; Estriol; 11beta-Hydroxyandrost-4-ene-3,17-dione; Adrenosterone; 19-Hydroxyandrost-4-ene-3,17-dione; 7alpha-Hydroxytestosterone; 5beta-Dihydrotestosterone; 19-Hydroxytestosterone; 19-Oxotestosterone; 7alpha-Hydroxyandrost-4-ene-3,17-dione; 19-Oxoandrost-4-ene-3,17-dione; 2-Hydroxyestrone; 2-Methoxyestrone; 16alpha-Hydroxyestrone; 2-Hydroxyestradiol; 2-Methoxy-17beta-estradiol; 17alpha,21-Dihydroxy-5beta-pregnane-3,11,20-trione; Tetrahydrocortisone; Dihydrocortisol; Urocortisol; 11beta,21-Dihydroxy-3,20-oxo-5beta-pregnan-18-al; 3alpha,11beta,21-Trihydroxy-20-oxo-5beta-pregnan-18-al; 11beta,21-Dihydroxy-5beta-pregnane-3,20-dione; Tetrahydrocorticosterone; 21-Hydroxy-5beta-pregnane-3,11,20-trione; 3alpha,21-Dihydroxy-5beta-pregnane-11,20-dione; 5beta-Pregnane-3,20-dione; Pregnanolone; Cortolone; Cortol; 3alpha,20alpha,21-Trihydroxy-5beta-pregnan-11-one; Pregnanediol; 21-Hydroxypregnenolone; 17alpha,21-Dihydroxypregnenolone; 11-Deoxycortisol; 11beta,17alpha,21-Trihydroxypregnenolone; 11-Dehydrocorticosterone; 21-Deoxycortisol; 11beta-Hydroxyprogesterone; 17alpha,20alpha-Dihydroxycholesterol; 20alpha-Hydroxycholesterol; 20alpha,22beta-Dihydroxycholesterol; 22(R)-Hydroxycholesterol; Estradiol-17beta 3-glucuronide; 16-Glucuronide-estriol; Estradiol-17beta 3-sulfate; 2-Methoxyestrone 3-sulfate; 2-Methoxyestradiol-17beta 3-sulfate; 2-Methoxy-estradiol-17beta 3-glucuronide; 2-Methoxyestrone 3-glucuronide; Estrone glucuronide; Testosterone glucuronide; Androsterone glucuronide; Etiocholan-3alpha-ol-17-one 3-glucuronide; Allopregnanolone; Allotetrahydrodeoxycorticosterone; 7alpha-Hydroxypregnenolone; Aldosterone hemiacetal; 5alpha-Dihydrodeoxycorticosterone; 5alpha-Pregnan-20alpha-ol-3-one; 5alpha-Pregnane-3alpha,20alpha-diol; Cholesterol sulfate; 3beta-Hydroxypregn-5-en-20-one sulfate; 7alpha-Hydroxydehydroepiandrosterone; 11beta,17beta-Dihydroxy-4-androsten-3-one; 5alpha-Pregnan-17alpha-ol-3,20-dione; 5alpha-Pregnane-3alpha,17alpha-diol-20-one

## Modules complete in this genome
Steroid hormone biosynthesis, cholesterol => pregnenolone => progesterone (M00107)
C21-Steroid hormone biosynthesis, progesterone => cortisol/cortisone (M00109)
C19/C18-Steroid hormone biosynthesis, pregnenolone => androstenedione => estrone (M00110)
C19-Steroid hormone biosynthesis, pregnenolone => testosterone => dihydrotestosterone (M00976)

## Related pathways
Steroid biosynthesis
